GDP-L-fucose biosynthesis I (from GDP-D-mannose)

Organism: Rhodobacter sphaeroides 2.4.1
Source: GCF_000012905Cyc 28.1 (computationally predicted pathway/genome database)

Identifier: PWY-66
Synonyms: GDP-L-fucose biosynthesis I (de novo synthesis)
Pathway class: GDP-sugar Biosynthesis
Part of: colanic acid building blocks biosynthesis
Linked pathways: GDP-α-D-mannose -> GDP-mannose biosynthesis
Evidence: computational

Reactions in order:
1. GDP-α-D-mannose => GDP-4-dehydro-α-D-rhamnose + H2O (EC 4.2.1.47; GDPMANDEHYDRA-RXN)
   enzyme: NAD-dependent epimerase/dehydratase, encoded by gmd (RSP_4109)
2. GDP-4-dehydro-α-D-rhamnose => GDP-4-dehydro-6-deoxy-β-L-galactose (EC 5; FCLEPIM-RXN)
   enzyme: nucleotide di-P-sugar epimerase or dehydratase, encoded by wcaG (RSP_4108)
3. GDP-4-dehydro-6-deoxy-β-L-galactose + NADPH + H+ => GDP-β-L-fucose + NADP+ (EC 1; FCLREDUCT-RXN)
   enzyme: nucleotide di-P-sugar epimerase or dehydratase, encoded by wcaG (RSP_4108)

Genes (2): gmd, wcaG
